Pathway: Histidine metabolism - Battus philenor (pipe-vine swallowtail)
KEGG pathway bphi00340
Organism: Battus philenor (pipe-vine swallowtail) (Eukaryotes > Animals > Insects > Lepidoptera)
Genes are placed on KEGG's reference pathway by orthology. The organism may not use every step.
Class: Metabolism > Amino acid metabolism

## Reactions
* Imidazole-4-acetaldehyde => Imidazole-4-acetate. Imidazole-4-acetaldehyde + NAD+ + H2O <=> Imidazole-4-acetate + NADH + H+ (R04065, EC 1.2.1.3). Catalysed by aldehyde dehydrogenase (NAD+): Aldh-III (137921272), Aldh (137923438), 137931888, 137932625, 137933039; aldehyde dehydrogenase family 7 member A1: Aldh7A1 (137930269).
* Carnosine => L-Histidine. Carnosine + H2O <=> beta-Alanine + L-Histidine (R01166, EC 3.4.13.18). Catalysed by cytosolic nonspecific dipeptidase: Cndp2 (137929389).
* L-Histidine => Histamine. L-Histidine <=> Histamine + CO2 (R01167, EC 4.1.1.22). Catalysed by histidine decarboxylase: Hdc (137922792).
* N-Methylhistamine => Methylimidazole acetaldehyde. N-Methylhistamine + H2O + Oxygen <=> Methylimidazole acetaldehyde + Ammonia + Hydrogen peroxide (R04674, EC 1.4.3.4). Catalysed by monoamine oxidase: shps (137926755).
* Carnosine => beta-Alanyl-N(pi)-methyl-L-histidine. S-Adenosyl-L-methionine + Carnosine <=> S-Adenosyl-L-homocysteine + beta-Alanyl-N(pi)-methyl-L-histidine (R02144, EC 2.1.1.22). Catalysed by carnosine N-methyltransferase: 137922677.
